# Aminobenzoate degradation - Thermomonas sp. HDW16
KEGG pathway theh00627
Organism: Thermomonas sp. HDW16 (Prokaryotes > Bacteria > other Gammaproteobacteria > Thermomonas)
The steps and any description are KEGG's general ones. This genome's genes are matched to them by orthology.
Class: Metabolism > Xenobiotics biodegradation and metabolism

Reactions
Benzoyl phosphate => Benzoate. Benzoyl phosphate + H2O <=> Benzoate + Orthophosphate (R01421, EC 3.6.1.7). Catalysed by acylphosphatase: G7079_11465.
Benzamide => Benzoate. Benzamide + H2O <=> Benzoate + Ammonia (R05590, EC 3.5.1.4). Catalysed by amidase: G7079_11160.
